Organism: Kalanchoe laxiflora
Source: KlaxifloraCyc enzyme list, placed on PMN pathways by enzyme name (computationally predicted pathway/genome database)

Reactions in order:
1. phytate + H2O => D-myo-inositol (1,2,3,5,6) pentakisphosphate + phosphate (EC 3.1.3.26)
   enzyme: myo-inositol-hexakisphosphate 4-phosphohydrolase, encoded by Kalax.1331s0005, Kalax.0693s0009, Kalax.0265s0001
2. D-myo-inositol (1,2,3,5,6) pentakisphosphate + H2O => D-myo-inositol (1,2,3,6) tetrakisphosphate + phosphate
   no enzyme is linked to this step in the database
3. D-myo-inositol (1,2,3,6) tetrakisphosphate + H2O => D-myo-inositol (1,2,3) trisphosphate + phosphate
   no enzyme is linked to this step in the database
4. D-myo-inositol (1,2,3) trisphosphate + H2O => D-myo-inositol (1,2) bisphosphate + phosphate (EC 3.1.3.62)
   no enzyme is linked to this step in the database
5. D-myo-inositol (1,2,3,6) tetrakisphosphate + H2O => D-myo-inositol (1,2,6) trisphosphate + phosphate
   no enzyme is linked to this step in the database
   follows step 2
6. phytate + H2O => D-myo-inositol (1,2,4,5,6)-pentakisphosphate + phosphate (EC 3.1.3.8)
   enzyme: 3-phytase, encoded by Kalax.0236s0048, Kalax.0009s0255, Kalax.0171s0013, Kalax.0034s0053
7. D-myo-inositol (1,2,4,5,6)-pentakisphosphate + H2O => D-myo-inositol (1,2,5,6) tetrakisphosphate + phosphate
   no enzyme is linked to this step in the database
8. D-myo-inositol (1,2,3,5,6) pentakisphosphate + H2O => D-myo-inositol (1,2,5,6) tetrakisphosphate + phosphate
   no enzyme is linked to this step in the database
   follows step 1
9. D-myo-inositol (1,2,5,6) tetrakisphosphate + H2O => D-myo-inositol (1,2,6) trisphosphate + phosphate
   no enzyme is linked to this step in the database
   follows step 7
10. D-myo-inositol (1,2,6) trisphosphate + H2O => D-myo-inositol (1,2) bisphosphate + phosphate
   no enzyme is linked to this step in the database
   follows step 5
11. D-myo-inositol (1,2) bisphosphate + H2O => 1D-myo-inositol 1-monophosphate + phosphate (EC 3.1.3)
   no enzyme is linked to this step in the database
   follows step 4
12. H2O + 1D-myo-inositol 1-monophosphate => myo-inositol + phosphate (EC 3.1.3.25)
   no enzyme is linked to this step in the database
13. D-myo-inositol (1,2) bisphosphate + H2O => 1D-myo-inositol 2-monophosphate + phosphate (EC 3.1.3.62)
   no enzyme is linked to this step in the database
   follows step 4, 10
14. 1D-myo-inositol 2-monophosphate + H2O => myo-inositol + phosphate (EC 3.1.3.25)
   no enzyme is linked to this step in the database

Genes (7): Kalax.1331s0005, Kalax.0693s0009, Kalax.0265s0001, Kalax.0236s0048, Kalax.0009s0255, Kalax.0171s0013, Kalax.0034s0053

This is the pathway phytate degradation I

Identifier: PWY-4702
Pathway class: Phytate Degradation
Evidence in the reference record: experimental
References: PMID 10879469, 12405789

Summary (from the reference record of this pathway):
General Information: Phytate (phytic acid) is the most abundant myo-inositol phosphate (hexakisphosphate) in plant cells. Phytate serves as a storage form of myo-inositol, phosphate and mineral nutrients for utilization during seed germination and seedling growth. It is deposited within single-membrane storage organelles referred to as protein bodies and is usually present as mixed complexes with minerals (K+, Mg2+, Ca2+, Fe2+, Zn2+) known as phytin [PMID 11590064, 8744268]. Up to 80% of the total seed phosphorus is stored in phytin [PMID 15700415]. Although phytate is found in large quantities in seeds, it is also present in other plant tissues and organs such as pollen, roots, tuber and turions (for review see [PMID 14568069]). The potential of phytate to form very stable complexes with mineral and proteins confers upon this molecule its notorious antinutritional properties. Humans and monogastric animals lack the hydrolytic phytases in their digestive tract. Therefore, the high concentrations of phytate in food grains and its ability to chelate mineral cations compromise mineral absorption. Undigested phytate in animal waste also contributes to eutrophication and environmental phosphorus pollution [PMID 11590064, 11906835]. The degradation of phytate is achieved by a group of enzymes called phytases which have been mostly studied in microorganisms and plants. Phytases belong to a special class of phosphomonoesterases and are capable of initiating the stepwise release of phosphate from phytate. Phytases are used to reduce the level of phosphate pollution in areas of intensive animal production. Addition of adequate amounts of microbial phytases in animal feed improves the utilization of phosphate from phytate, allowing for a reduction in inorganic phosphate supplementation in the diets for simple-stomached animals. As a result, the fecal phosphate excretion of these animals may be reduced by up to 50%. Finally, phytases can improve the nutritional value of plant-based foods (especially grains) by increasing the availability of the minerals chelated in phytin. This Pathway in Plants: The degradation of phytate into myo-inositol phosphate intermediates and, finally, myo-inositol, is performed by phytases which catalyze the removal of all the phosphate residues of the phytate molecule in a sequential order. Each myo-inositol intermediate is released from the enzyme and may become a substrate for further hydrolysis [PMID 12405789]. To date two main types of phytases have been described: 3-phytases (myo-inositol hexakisphosphate 3-phosphorylase, EC 3.1.3.8) and 4-phytases (myo-inositol hexakisphosphate 6-phosphorylase, EC 3.1.3.26), which lead to the production of Ins(1,2,4,5,6)P5 and Ins(1,2,3,5,6)P5, respectively, from phytate. The main phytate degradation route elucidated in legumes, cereals, Saccharomyces cerevisiae and Pseudomonas, then, goes from the conversion of either of these two compounds to Ins(1,2,5,6)P4, Ins(1,2,6)P3 and Ins(1,2)P2 [PMID 12405789]. A minor route proceeds through the dephosphorylation of Ins(1,2,3,5,6)P5 to Ins(1,2,3,6)P4. This minor branch results from lesser activities from the same enzymes involved in the catalysis of the reaction of the main branch, rather than that of the activity of a different set of enzymes [PMID 12405789, 10879469]. Note on Inositol Phosphates: Inositol phosphates containing the (1,2,3)-trisphosphate cluster are iron-binding antioxidants [PMID 9034232], and Ins(1,2,3,6)P4 has a structure that is moderately effective in opening calcium channels [PMID 9160166, 8141257]. In addition, Ins(1,2,6)P3 has anti-inflammatory and antisecretory properties.
